Glyoxylate cycle in Fusarium tjaetaba

Class: Carbohydrate metabolism. Proteins placed by automatic annotation (unreviewed entries).

Sub-pathway: (S)-malate from isocitrate
Step 2 of 2: malate synthase (EC 2.3.3.9). Genes: FTJAE_6120 (A0A8H5RNQ2)
  glyoxylate + acetyl-CoA + H2O = (S)-malate + CoA + H(+) [RHEA:18181]
